1206741.4 (emmamglass/ProbioticsAndWomensHealth): Inositol phosphate metabolism
Organism: Nocardia concava NBRC 100430
9 reactions and 12 genes.
The model file names no subsystems; reactions are grouped by the subsystem or pathway that their identifiers have in BiGG, VMH, KEGG or MetaCyc, so a group may be only a fragment of its pathway.
The model names genes by KEGG entries, such as acy:Anacy_4977. These are probably homologs, not this organism's own genes.

- Phytate + H2O ⇌ Inositol 1,2,4,5,6-pentakisphosphate + Phosphate in the cytosol. Myo-Inositol-Hexaphosphate 3-Phosphohydrolase (EC 3.1.3.62, 3.1.3.8), encoded by acy:Anacy_4977 or obg:Verru16b_01485.
- 5-Deoxy glucuronic acid + H+ → DKDI + H2O in the cytosol. 3D-(3,5/4)-Trihydroxycyclohexane-1,2-Dione Acylhydrolase (Decyclizing) (EC 3.7.1.-, 3.7.1.22), encoded by nsr:NS506_05499.
- scyllo-Inositol + NAD ⇌ NADH + H+ + 2-Inosose in the cytosol. Scyllo-Inositol:Nad+ Oxidoreductase (EC 1.1.1.-, 1.1.1.370), encoded by tra:Trad_1233.
- 2-Inosose → DKDI + H2O in the cytosol. 2,4,6/3,5-Pentahydroxycyclohexanone hydro-lyase (EC 4.2.1.44), encoded by nsr:NS506_05506 or smq:SinmeB_5932.
- 5-Dehydro-2-deoxy-D-gluconate + ATP ⇌ DKHP + ADP + H+ in the cytosol. ATP:5-dehydro-2-deoxy-D-gluconate 6-phosphotransferase (EC 2.7.1.92), encoded by nsr:NS506_05502.
- (+)-chiro-inositol + NAD ⇌ (2R,3R,4S,5S,6R)-2,3,4,5,6-pentahydroxycyclohexanone + NADH + H+ in the cytosol. D-Chiro-Inositol:Nad+ Oxidoreductase (EC 1.1.1.18, 1.1.1.369), encoded by nsr:NS506_05509.
- Inositol 1-phosphate + H2O → Phosphate + L-Inositol in the cytosol. 1D-myo-Inositol 1-phosphate phosphohydrolase (EC 3.1.3.25), encoded by nsr:NS506_03387 or nsr:NS506_05875 or nsr:NS506_03504.
- Inositol 4-phosphate + H2O → Phosphate + L-Inositol in the cytosol. 1D-myo-Inositol 4-phosphate phosphohydrolase (EC 3.1.3.25), encoded by nsr:NS506_03387 or nsr:NS506_05875 or nsr:NS506_03504.
- 5-Deoxy glucuronic acid ⇌ DKH in the cytosol. 5-Deoxy-Glucuranate Isomerase (EC 5.3.1.-), encoded by nsr:NS506_05500.